Cytoskeleton organisation > microtubular network > microtubule Tubulin heterodimer formation > gamma-Tubulin Ring Complex (gamma-TuRC) > component GCP3
Lotus japonicus, MapMan bin assignment (MapMan store resource 543)

Identifier: 20.1.2.1.3
Parent bin: Cytoskeleton organisation > microtubular network > microtubule Tubulin heterodimer formation > gamma-Tubulin Ring Complex (gamma-TuRC)

Genes assigned to this bin (1):
- lotjagi1g1v0278900
